Carbon fixation pathways in prokaryotes - Acetobacter tropicalis
KEGG pathway ato00720
Organism: Acetobacter tropicalis (Prokaryotes > Bacteria > Alphaproteobacteria > Acetobacter)
The steps and any description are KEGG's general ones. This genome's genes are matched to them by orthology.
Class: Metabolism > Energy metabolism

Carbon fixation is an important pathway for autotrophs living in various environments. Plants and cyanobacteria fix CO2 as organic compounds using solar energy mainly by the reductive pentose phosphate cycle (also called Calvin cycle, Calvin-Benson cycle, or Calvin-Benson-Bassham cycle). There are, at least, five additional carbon fixation pathways known to exist in autotrophic bacteria and archaea, which differ in reducing compounds, energy source, and oxygen sensitivity of enzymes. (i) The reductive citric acid cycle (Arnon-Buchanan cycle) is found in microaerophiles and anaerobes, such as green sulfur bacteria. In one complete turn of this cycle, four molecules of CO2 are fixed by the enzymes that are sensitive to oxygen, resulting in the production of one molecule of oxaloacetate, which is itself an intermediate of the cycle. (ii) The reductive acetyl-CoA pathway (Wood-Ljungdahl pathway) is found in strictly anaerobic bacteria and archaea (Proteobacteria, Planctomycetes, Spirochaetes, and Euryarchaeota), some of which are methane-forming. A bifunctional enzyme, carbon monoxide dehydrogenase/acetyl-CoA synthase, catalyzes the reactions from CO2 to CO and from CO2 to a methyl group, and then to generate acetyl-CoA. (iii) The 3-hydroxypropionate bicycle is found in some green non-sulphur bacteria of the family Chloroflexaceae. In one complete turn of this bicycle, three molecules of bicarbonate are converted into one molecule of pyruvate. In addition, this bicycle provides the secondary benefit of useful intermediates for biosynthesis: acetyl-CoA, glyoxylate, and succinyl-CoA. (iv) The hydroxypropionate-hydroxybutyrate cycle is found in aerobic Crenarchaeota, Acidianus, Metallosphaera, and Sulfolobales. Some of the intermediates and the carboxylation reactions are the same as in the 3-hydroxypropionate bicycle. One complete turn of this cycle generates two molecules of acetyl-CoA, one of which is reutilized in the the cycle and the other is removed for cell material biosynthesis. (v) The dicarboxylate-hydroxybutyrate cycle was named after its intermediates: succinate (a kind of dicarboxylate) and hydroxybutyrate. This cycle has been found only in Ignicoccus hospitals, a strictly anaerobic hyperthermophilic archaea. Recent genome study suggests that this cycle may exist in Desulfurococcales (to which Ignicoccus belongs) and Thermoproteales (a taxon close to the origin of archaea). The first half of the cycle, from acetyl-CoA to succinate-CoA, corresponds to the reductive citric acid cycle and the latter half of the cycle, from succinate-CoA to two molecules of acetyl-CoA, corresponds to the hydroxypropionate-hydroxybutyrate cycle.

## Phosphate acetyltransferase-acetate kinase pathway, acetyl-CoA => acetate (module M00579, complete in this genome)
1) Acetyl-CoA <=> Acetyl phosphate. Acetyl-CoA + Orthophosphate <=> CoA + Acetyl phosphate (R00230, EC 2.3.1.8). Catalysed by phosphate acetyltransferase: CIW82_01010.
2) Acetyl phosphate <=> Acetate. ATP + Acetate <=> ADP + Acetyl phosphate (R00315, EC 2.7.2.1). Catalysed by acetate kinase: CIW82_01600.

## Reductive citrate cycle (Arnon-Buchanan cycle) (module M00173, partly present)
1) Acetyl-CoA => Pyruvate. 2 Reduced ferredoxin + Acetyl-CoA + CO2 + 2 H+ <=> 2 Oxidized ferredoxin + Pyruvate + CoA (R01196, EC 1.2.7.1). Catalysed by pyruvate-ferredoxin/flavodoxin oxidoreductase: nifJ (CIW82_01020). Alternatively: Pyruvate + CoA + Oxidized flavodoxin <=> Acetyl-CoA + CO2 + Reduced flavodoxin (R10866, EC 1.2.8.1). Catalysed by pyruvate-ferredoxin/flavodoxin oxidoreductase: nifJ.
2) Pyruvate => Phosphoenolpyruvate. ATP + Pyruvate + Orthophosphate <=> AMP + Phosphoenolpyruvate + Diphosphate (R00206, EC 2.7.9.1). Catalysed by pyruvate, orthophosphate dikinase: CIW82_09235.
3) Phosphoenolpyruvate => Oxaloacetate. Orthophosphate + Oxaloacetate <=> H2O + Phosphoenolpyruvate + CO2 (R00345, EC 4.1.1.31). Catalysed by phosphoenolpyruvate carboxylase: CIW82_16120.
4) Oxaloacetate => (S)-Malate. Reaction R00342. No gene is listed for this step.
5) (S)-Malate <=> Fumarate. (S)-Malate <=> Fumarate + H2O (R01082, EC 4.2.1.2). Catalysed by fumarate hydratase, class I: CIW82_05920; fumarate hydratase, class II: fumC (CIW82_11920).
6) Fumarate <=> Succinate. Quinone + Succinate <=> Hydroquinone + Fumarate (R02164, EC 1.3.5.1). Catalysed by succinate dehydrogenase flavoprotein subunit: CIW82_04390; succinate dehydrogenase iron-sulfur subunit: CIW82_04395; succinate dehydrogenase cytochrome b subunit: sdhC (CIW82_04380); succinate dehydrogenase membrane anchor subunit: sdhD (CIW82_04385).
7) Succinate => Succinyl-CoA. Reaction R00405. No gene is listed for this step.
8) Succinyl-CoA => 2-Oxoglutarate. Reaction R01197. No gene is listed for this step.
9) 2-Oxoglutarate => Isocitrate. Isocitrate + NADP+ <=> 2-Oxoglutarate + CO2 + NADPH + H+ (R00267, EC 1.1.1.42). Catalysed by isocitrate dehydrogenase: CIW82_17295.
10) Isocitrate => cis-Aconitate. Isocitrate <=> cis-Aconitate + H2O (R01900, EC 4.2.1.3). Catalysed by aconitate hydratase: acnA (CIW82_05830); aconitate hydratase 2 / 2-methylisocitrate dehydratase: CIW82_15155.
11) cis-Aconitate => Citrate. Citrate <=> cis-Aconitate + H2O (R01325, EC 4.2.1.3). Catalysed by aconitate hydratase: acnA; aconitate hydratase 2 / 2-methylisocitrate dehydratase: CIW82_15155.
12) Citrate => (3S)-Citryl-CoA. Reaction R01322. No gene is listed for this step.
13) (3S)-Citryl-CoA => Oxaloacetate + Acetyl-CoA. Reaction R00354. No gene is listed for this step.

## Further reactions
* Acetyl-CoA => Malonyl-CoA. ATP + Acetyl-CoA + HCO3- <=> ADP + Orthophosphate + Malonyl-CoA (R00742, EC 6.4.1.2). Catalysed by acetyl-CoA carboxylase, biotin carboxylase subunit: accC (CIW82_05780), accC (CIW82_15055); acetyl-CoA carboxylase carboxyl transferase subunit alpha: CIW82_10760; acetyl-CoA carboxylase carboxyl transferase subunit beta: CIW82_03625; acetyl-CoA carboxylase biotin carboxyl carrier protein: accB (CIW82_05785), accB (CIW82_15050).
* Acetoacetyl-CoA => Acetyl-CoA. 2 Acetyl-CoA <=> CoA + Acetoacetyl-CoA (R00238, EC 2.3.1.9). Catalysed by acetyl-CoA C-acetyltransferase: CIW82_00215.
* 10-Formyltetrahydrofolate => 5,10-Methenyltetrahydrofolate. 5,10-Methenyltetrahydrofolate + H2O <=> 10-Formyltetrahydrofolate + H+ (R01655, EC 3.5.4.9). Catalysed by methylenetetrahydrofolate dehydrogenase (NADP+) / methenyltetrahydrofolate cyclohydrolase: CIW82_01420.
* 5,10-Methenyltetrahydrofolate => 5,10-Methylenetetrahydrofolate. 5,10-Methylenetetrahydrofolate + NADP+ <=> 5,10-Methenyltetrahydrofolate + NADPH (R01220, EC 1.5.1.5). Catalysed by methylenetetrahydrofolate dehydrogenase (NADP+) / methenyltetrahydrofolate cyclohydrolase: CIW82_01420.
* Acetate => Acetyl-CoA. ATP + Acetate + CoA <=> AMP + Diphosphate + Acetyl-CoA (R00235, EC 6.2.1.1). Catalysed by acetyl-CoA synthetase: acs (CIW82_04565), acs (CIW82_16750).

## Modules complete in this genome
* Phosphate acetyltransferase-acetate kinase pathway, acetyl-CoA => acetate (M00579)
